Organism: Schrenkiella parvula
Source: MapMan bin assignment (PLAZA 5.0)

Genes assigned to this bin (2):
- Sp4g27320
- Sp5g02490

MapMan bin: Amino acid metabolism > biosynthesis > shikimate family > shikimate pathway > 5-enolpyruvyl-shikimate 3-phosphate (EPSP) synthase
Identifier: 4.1.5.1.5
Parent bin: Amino acid metabolism > biosynthesis > shikimate family > shikimate pathway
